One subsystem of AGORA2 Mycoplasma pneumoniae M129 B7, a genome-scale metabolic model of Mycoplasma pneumoniae M129 B7, version 2.01: 18 reactions and 19 genes.
Reactions are grouped by the subsystem they have in other AGORA2 strains.

reaction | equation | compartment | EC | gene rule | PMID
Enolase | D-Glycerate 2-phosphate ⇌ H2O + Phosphoenolpyruvate | cytoplasm | 4.2.1.11 | 1238993.3.697_3.peg | -
Pyruvate Kinase | ADP + H+ + Phosphoenolpyruvate → ATP + Pyruvate | cytoplasm | 2.7.1.40 | 1238993.3.347_36.peg | -
L-Lactate Dehydrogenase | L-lactate + NAD+ ⇌ H+ + NADH + Pyruvate | cytoplasm | 1.1.1.27 | EXC43_RS00060 [WP_010875031.1] or C985_RS03820 or C985_RS03820 or EXC43_RS00060 [WP_010875031.1] | -
fructose-1-phosphate kinase | ATP + D-Fructose 1-phosphate → ADP + D-Fructose 1,6-bisphosphate + H+ | cytoplasm | 2.7.1.56 | unknown gene and (C985_RS00440 or WP_010874436.1) | -
Fructose-Bisphosphate Aldolase | D-Fructose 1,6-bisphosphate ⇌ Dihydroxyacetone phosphate + Glyceraldehyde 3-phosphate | cytoplasm | 4.1.2.13 | 1238993.3.27_5.peg | -
Triose-Phosphate Isomerase | Dihydroxyacetone phosphate ⇌ Glyceraldehyde 3-phosphate | cytoplasm | 5.3.1.1 | 1238993.3.721_45.peg | -
Glyceraldehyde-3-Phosphate Dehydrogenase | Glyceraldehyde 3-phosphate + NAD+ + phosphate ⇌ 3-Phospho-D-glyceroyl phosphate + H+ + NADH | cytoplasm | 1.2.1.12, 1.2.1.59 | - | -
Diphosphoglyceromutase | 3-Phospho-D-glyceroyl phosphate ⇌ 2,3-bisphosphonato-D-glycerate(5-) + H+ | cytoplasm | 5.4.2.4 | WP_010874423.1 | -
Phosphoglycerate Kinase | 3-Phospho-D-glycerate + ATP ⇌ 3-Phospho-D-glyceroyl phosphate + ADP | cytoplasm | 2.7.2.3 | 1238993.3.489_30.peg | -
Hexokinase (D-Glucose:ATP) | ATP + D-glucose → ADP + D-Glucose 6-phosphate + H+ | cytoplasm | 2.7.1.1, 2.7.1.2 | - | -
alpha-D-Glucose 6-phosphate ketol-isomerase | D-Glucose 6-phosphate ⇌ beta-D-glucose 6-phosphate | cytoplasm | 5.3.1.9 | WP_010874607.1 or C985_RS01410 | -
beta-D-Glucose 6-phosphate ketol-isomerase | beta-D-glucose 6-phosphate ⇌ D-Fructose 6-phosphate | cytoplasm | 5.3.1.9 | C985_RS01410 or WP_010874607.1 | -
Phosphofructokinase | ATP + D-Fructose 6-phosphate → ADP + D-Fructose 1,6-bisphosphate + H+ | cytoplasm | 2.7.1.11 | 1238993.3.346_22.peg | -
Glucose-6-Phosphate Isomerase | D-Glucose 6-phosphate ⇌ D-Fructose 6-phosphate | cytoplasm | 5.3.1.9 | 1238993.3.286_27.peg | -
pyruvate dehydrogenase (dihydrolipoamide) reversible | S-Acetyldihydrolipoamide + CoA ⇌ Acetyl-CoA + dihydrolipoamide | cytoplasm | 2.3.1.12 | C985_RS02240 | -
pyruvate dehydrogenase (dihydrolipoamide dehydrogenase) | dihydrolipoamide + NAD+ → H+ + lipoamide + NADH | cytoplasm | 1.8.1.4 | C985_RS02235 | -
Phosphofructokinase | ATP + D-Tagatose 6-phosphate → ADP + H+ + D-Tagatose 1,6-biphosphate | cytoplasm | 2.7.1.11 | (unknown gene and (WP_010874436.1 or C985_RS00440)) or C985_RS01700 or C985_RS02215 | -
Phosphoglycerate Mutase | D-Glycerate 2-phosphate ⇌ 3-Phospho-D-glycerate | cytoplasm | 5.4.2.1, 5.4.2.11, 5.4.2.12 | 1238993.3.720_34.peg | -

Subsystem: Glycolysis/gluconeogenesis